A KEGG organism pathway
Organism: Pseudomonas gorinensis (Prokaryotes > Bacteria > other Gammaproteobacteria > Pseudomonas)
The steps and any description are KEGG's general ones. This genome's genes are matched to them by orthology.
Only part of this genome's gene assignments is listed here.

Reactions
  L-Tyrosine <=> 3-(4-Hydroxyphenyl)pyruvate. L-Tyrosine + 2-Oxoglutarate <=> 3-(4-Hydroxyphenyl)pyruvate + L-Glutamate (R00734, EC 2.6.1.1, 2.6.1.57, 2.6.1.9). Catalysed by aspartate aminotransferase: U771_22395; aspartate aminotransferase: U771_23220; histidinol-phosphate aminotransferase: U771_05695, U771_09285, U771_26525; aromatic-amino-acid transaminase: U771_22055.
  Prephenate => 3-(4-Hydroxyphenyl)pyruvate. Prephenate + NAD+ <=> 3-(4-Hydroxyphenyl)pyruvate + CO2 + NADH + H+ (R01728, EC 1.3.1.12). Catalysed by cyclohexadieny/prephenate dehydrogenase / 3-phosphoshikimate 1-carboxyvinyltransferase: U771_09290.

The pathway described above: Novobiocin biosynthesis - Pseudomonas gorinensis
KEGG pathway psk00401
Class: Metabolism > Biosynthesis of other secondary metabolites
